Organism: Chamaesiphon polymorphus CCALA 037. Proteins placed by automatic annotation (unreviewed entries).

Sub-pathway: sucrose from D-fructose 6-phosphate and UDP-alpha-D-glucose
Step 2 of 2: sucrose-phosphate phosphatase (EC 3.1.3.24). Genes: C7B77_12385 (A0A2T1GFC4)
  sucrose 6(F)-phosphate + H2O = sucrose + phosphate [RHEA:19289]

Pathway: sucrose biosynthesis (glycan biosynthesis) in Chamaesiphon polymorphus CCALA 037.
